Porphyrin and chlorophyll metabolism in unclassified Blautia (metagenomic species pangenome msp_1891)
Subsystem of Gut microbiome atlas model msp_1891, a genome-scale metabolic model of unclassified Blautia (metagenomic species pangenome msp_1891). It holds 7 reactions.
The model file names no subsystems; reactions are grouped by the subsystem or pathway that their identifiers have in BiGG, VMH, KEGG or MetaCyc, so a group may be only a fragment of its pathway.

1. 5-Aminolevulinate hydro-lyase(adding 5-aminolevulinate and, EC 4.2.1.24
   2 5-Aminolevulinate => 2 H2O + H+ + Porphobilinogen  (cytosol)

2. Porphobilinogen ammonia-lyase (polymerizing), EC 2.5.1.61, 4.3.1.8
   H2O + 4 Porphobilinogen => 4 NH3 + Hydroxymethylbilane  (cytosol)

3. Hydroxymethylbilane hydro-lyase(cyclizing), EC 4.2.1.75
   Hydroxymethylbilane <=> H2O + UroporphyrinogenIII  (cytosol)

4. Protoporphyrin ferro-lyase, EC 4.99.1.1
   Protoporphyrin + Fe2+ => Heme + 2 H+  (cytosol)

5. (S)-4-Amino-5-oxopentanoate 4,5-aminomutase, EC 5.4.3.8
   5-Aminolevulinate <=> L-Glutamate1-semialdehyde  (cytosol)

6. L-glutamate-semialdehyde: NADP+, EC 1.2.1.70
   NADPH + H+ + L-Glutamyl-tRNA-Glu <=> NADP + L-Glutamate1-semialdehyde + tRNA-Glu  (cytosol)

7. L-Glutamate:tRNA(Glu) ligase (AMP-forming), EC 6.1.1.17, 6.1.1.24
   ATP + L-Glutamate + H+ + tRNA-Glu => PPi + AMP + L-Glutamyl-tRNA-Glu  (cytosol)